Molybdopterin biosynthesis in Pseudobacteriovorax antillogorgiicola

Class: Cofactor biosynthesis. Proteins placed by automatic annotation (unreviewed entries).

Member: molybdopterin synthase (EC 2.8.1.12). Genes: SAMN06296036_116101 (A0A1Y6CAC4)
  2 [molybdopterin-synthase sulfur-carrier protein]-C-terminal-Gly-aminoethanethioate + cyclic pyranopterin phosphate + H2O = molybdopterin + 2 [molybdopterin-synthase sulfur-carrier protein]-C-terminal Gly-Gly + 2 H(+) [RHEA:26333]
Member: molybdopterin molybdotransferase (EC 2.10.1.1). Genes: SAMN06296036_11696 (A0A1Y6C9J1)
  adenylyl-molybdopterin + molybdate = Mo-molybdopterin + AMP + H(+) [RHEA:35047]
Member: GTP 3',8-cyclase (EC 4.1.99.22). Genes: SAMN06296036_11697 (A0A1Y6C9H4)
  GTP + AH2 + S-adenosyl-L-methionine = (8S)-3',8-cyclo-7,8-dihydroguanosine 5'-triphosphate + 5'-deoxyadenosine + L-methionine + A + H(+) [RHEA:49576]
Member: cyclic pyranopterin monophosphate synthase (EC 4.6.1.17). Genes: SAMN06296036_11698 (A0A1Y6CAA6)
  (8S)-3',8-cyclo-7,8-dihydroguanosine 5'-triphosphate = cyclic pyranopterin phosphate + diphosphate [RHEA:49580]
